Glycerol fermentation in Aspergillus phoenicis ATCC 13157

Class: Polyol metabolism. Proteins placed by automatic annotation (unreviewed entries).

Sub-pathway: glycerone phosphate from glycerol (oxidative route)
Step 2 of 2: glycerone kinase (EC 2.7.1.29); triokinase (EC 2.7.1.28). Genes: M752DRAFT_322105 (A0A370P4S8)
  dihydroxyacetone + ATP = dihydroxyacetone phosphate + ADP + H(+) [RHEA:15773]
  D-glyceraldehyde + ATP = D-glyceraldehyde 3-phosphate + ADP + H(+) [RHEA:13941]
